A KEGG organism pathway
Organism: Deinococcus aquaticus (Prokaryotes > Bacteria > Deinococcota > Deinococcus)
Genes are placed on KEGG's reference pathway by orthology. The organism may not use every step.

[Reactions]
Benzoyl phosphate => Benzoate. Benzoyl phosphate + H2O <=> Benzoate + Orthophosphate (R01421, EC 3.6.1.7). Catalysed by acylphosphatase: M8445_14960.
Phenol => 4-Hydroxybenzoate. 4-Hydroxybenzoate <=> Phenol + CO2 (R01238, EC 4.1.1.61). Catalysed by flavin prenyltransferase: M8445_05330.
Benzamide => Benzoate. Benzamide + H2O <=> Benzoate + Ammonia (R05590, EC 3.5.1.4). Catalysed by amidase: M8445_11365, M8445_13860.

The pathway described above: Aminobenzoate degradation - Deinococcus aquaticus
KEGG pathway daqu00627
Class: Metabolism > Xenobiotics biodegradation and metabolism
